L-histidine degradation into L-glutamate in Alectura lathami

Class: Amino-acid degradation. Proteins placed by automatic annotation (unreviewed entries).

Sub-pathway: N-formimidoyl-L-glutamate from L-histidine
Step 3 of 3: imidazolonepropionase (EC 3.5.2.7). Genes: Amdhd1 (ALELAT_R13878, A0A7L0W7T5)
  4-imidazolone-5-propanoate + H2O = N-formimidoyl-L-glutamate [RHEA:23660]

Not placed at a step:
Other members. Genes: Ftcd (ALELAT_R10713, A0A7L0W9B7)
